A KEGG organism pathway
Organism: Candidatus Vallotia laricis (Prokaryotes > Bacteria > Betaproteobacteria > Vallotiella)
The steps and any description are KEGG's general ones. This genome's genes are matched to them by orthology.

Reaction sequence 1
(1) L-Glutamate => gamma-L-Glutamyl-L-cysteine. ATP + L-Glutamate + L-Cysteine <=> ADP + Orthophosphate + gamma-L-Glutamyl-L-cysteine (R00894, EC 6.3.2.2). Catalysed by glutamate---cysteine ligase: gshA (GKR41_00004).
(2) gamma-L-Glutamyl-L-cysteine => Glutathione. ATP + gamma-L-Glutamyl-L-cysteine + Glycine <=> ADP + Orthophosphate + Glutathione (R00497, EC 6.3.2.3). Catalysed by glutathione synthase: gshB (GKR41_00730).

Further reactions
- Glutathione => Glutathione disulfide. Hydrogen peroxide + 2 Glutathione <=> Glutathione disulfide + 2 H2O (R00274, EC 1.11.1.9). Catalysed by glutathione peroxidase: gpx1 (GKR41_00440).
- Cys-Gly => Glycine + L-Cysteine. Cys-Gly + H2O <=> L-Cysteine + Glycine (R00899, EC 3.4.11.1). Catalysed by leucyl aminopeptidase: pepA (GKR41_00244).
- R-S-Cysteinylglycine => S-Substituted L-cysteine + Glycine. R-S-Cysteinylglycine + H2O <=> S-Substituted L-cysteine + Glycine (R04951, EC 3.4.11.1). Catalysed by leucyl aminopeptidase: pepA.
- NADP+ => NADPH. Isocitrate + NADP+ <=> 2-Oxoglutarate + CO2 + NADPH + H+ (R00267, EC 1.1.1.42). Catalysed by isocitrate dehydrogenase: icd (GKR41_00226).
- NADP+ => NADPH. beta-D-Glucose 6-phosphate + NADP+ <=> D-Glucono-1,5-lactone 6-phosphate + NADPH + H+ (R02736, EC 1.1.1.363, 1.1.1.49). Catalysed by glucose-6-phosphate 1-dehydrogenase: zwf (GKR41_00626).

This pathway is Glutathione metabolism - Candidatus Vallotia laricis.
KEGG pathway vla00480
Class: Metabolism > Metabolism of other amino acids

Modules complete in this genome
- Glutathione biosynthesis, glutamate => glutathione (M00118)
